Gut microbiome atlas model msp_1208: D-Glutamine and D-glutamate metabolism
Organism: unclassified Lactobacillus (metagenomic species pangenome msp_1208)
3 reactions.
The model file names no subsystems; reactions are grouped by the subsystem or pathway that their identifiers have in BiGG, VMH, KEGG or MetaCyc, so a group may be only a fragment of its pathway.

- L-Glutamate ⇌ D-Glutamate in the cytosol. L-Glutamate racemase (EC 5.1.1.3), no gene assigned.
- ATP + D-Glutamate + UDP-N-acetylmuramoyl-L-alanine → ADP + Phosphate + H+ + UDP-N-acetylmuramoyl-L-alanyl-D-glutamate in the cytosol. UDP-N-acetylmuramoyl-L-alanine:D-glutamate ligase(ADP-forming) (EC 6.3.2.9), no gene assigned.
- ATP + L-Alanine + UDP-MurNAc → ADP + Phosphate + H+ + UDP-N-acetylmuramoyl-L-alanine in the cytosol. UDP-N-acetylmuramate:L-alanine ligase (ADP-forming) (EC 6.3.2.8), no gene assigned.